Set: KEGG_ER_DEGRADATION_ENHANCER,_MANNOSIDASE_ALPHA-LIKE_1
Species: Populus trichocarpa
Database: PlantGSEA
Description: ER degradation enhancer, mannosidase alpha-like 1

Genes (2):
Potri.012G076600, Potri.015G071400
